Organism: Arabidopsis thaliana
Source: MapMan bin assignment (MapMan store resource 532)

Genes assigned to this bin (2):
- SOBER1 (carboxylesterase)
- AT4G22305 (alpha/beta-Hydrolases superfamily protein)

MapMan bin: Protein modification > acetylation > protein deacetylase
Identifier: 18.2.7
Parent bin: Protein modification > acetylation
